# Protein modification > cysteine disulfide formation > mitochondrion > sulfhydryl oxidase (ERV1)

Organism: Sorghum bicolor
Source: MapMan bin assignment (PLAZA 5.0)

Genes assigned to this bin (1):
- LOC8081860 (FAD-linked sulfhydryl oxidase ERV1)

Identifier: 18.12.3.1
Parent bin: Protein modification > cysteine disulfide formation > mitochondrion
